Organism: Mus musculus (translated from human by orthology)
Evidence: text mining, prediction, high-throughput screens or automatic expansion of pathway diagrams; not curated as such by hand

Text-mined or predicted regulation:
- Atf3 (Cyclic AMP-dependent transcription factor ATF-3) induces transcription of [this gene product] [ExTRI; PMID 23335080]
- Transcription factors without a cited paper, each regulates transcription of [this gene product]: Ctcf, E2f4, Egr1, Fos, Foxa1, Spi1 [PAZAR, DoRothEA confidence D]; Nfe2l1 [ReMap, DoRothEA confidence D]

Target: Irak3
Identifier: Q8K4B2
Protein name: Interleukin-1 receptor-associated kinase 3